# Phytohormone action > signalling peptides > NCRP (non-cysteine-rich-peptide) category > phytosulfokine activity > pythosulfokine peptide receptor (PSKR)

Organism: Chenopodium quinoa
Source: MapMan bin assignment (MapMan store resource 546)

Genes assigned to this bin (2):
- aur62036178-ra
- aur62019446-ra

Identifier: 11.10.1.2.2
Parent bin: Phytohormone action > signalling peptides > NCRP (non-cysteine-rich-peptide) category > phytosulfokine activity
